# Carbohydrate metabolism > sucrose metabolism > translocation > sucrose transporter

Organism: Coffea canephora
Source: MapMan bin assignment (PLAZA 5.0)

Genes assigned to this bin (1):
- Cc11_g13300

Identifier: 3.1.3.1
Parent bin: Carbohydrate metabolism > sucrose metabolism > translocation
